# RNA processing > RNA surveillance > mRNA deadenylation-dependent decay > mRNA deadenylation > CCR4-NOT complex > component NOT3/5

Organism: Oryza alta
Source: MapMan bin assignment (PLAZA 5.0)

Genes assigned to this bin (2):
- GWHGAZTO075719
- GWHGAZTO025783

Identifier: 16.4.2.1.2.5
Parent bin: RNA processing > RNA surveillance > mRNA deadenylation-dependent decay > mRNA deadenylation > CCR4-NOT complex
